Pathway: Ascorbate and aldarate metabolism - Solanum pennellii
KEGG pathway spen00053
Organism: Solanum pennellii (Eukaryotes > Plants > Eudicots > Nightshade family)
Genes are placed on KEGG's reference pathway by orthology. The organism may not use every step.
Class: Metabolism > Carbohydrate metabolism

## Ascorbate biosynthesis, plants, fructose-6P => ascorbate (module M00114, complete in this genome)
1. D-Fructose 6-phosphate => D-Mannose 6-phosphate. D-Mannose 6-phosphate <=> D-Fructose 6-phosphate (R00772, EC 5.3.1.8). Catalysed by mannose-6-phosphate isomerase: 107008963, 107011299, 107021441.
2. D-Mannose 6-phosphate <=> D-Mannose 1-phosphate (R01818, EC 5.4.2.8). Catalysed by phosphomannomutase: 107018662, 107019957, 107026845.
3. D-Mannose 1-phosphate => GDP-mannose. GTP + D-Mannose 1-phosphate <=> Diphosphate + GDP-mannose (R00885, EC 2.7.7.13). Catalysed by mannose-1-phosphate guanylyltransferase: 107014317, 107014774, 107023684, 107029249.
4. GDP-mannose <=> GDP-L-galactose (R00889, EC 5.1.3.18). Catalysed by GDP-D-mannose 3', 5'-epimerase: 107006921, 107031214.
5. GDP-L-galactose => beta-L-Galactose 1-phosphate. GDP-L-galactose + D-Mannose 1-phosphate <=> beta-L-Galactose 1-phosphate + GDP-mannose (R07678, EC 2.7.7.69). Catalysed by GDP-L-galactose phosphorylase: 107011245, 107023056.
6. beta-L-Galactose 1-phosphate => L-Galactose. beta-L-Galactose 1-phosphate + H2O <=> L-Galactose + Orthophosphate (R07674, EC 3.1.3.93). Catalysed by inositol-phosphate phosphatase / L-galactose 1-phosphate phosphatase: 107002996, 107014064, 107016217; inositol-phosphate phosphatase / L-galactose 1-phosphate phosphatase / histidinol-phosphatase: 107004365, 107025374.
7. L-Galactose => L-Galactono-1,4-lactone. L-Galactose + NAD+ <=> L-Galactono-1,4-lactone + NADH + H+ (R07675, EC 1.1.1.316). Catalysed by L-galactose dehydrogenase: 107006598.
8. L-Galactono-1,4-lactone => Ascorbate. L-Galactono-1,4-lactone + 2 Ferricytochrome c <=> Ascorbate + 2 Ferrocytochrome c + 2 H+ (R00640, EC 1.3.2.3). Catalysed by L-galactono-1,4-lactone dehydrogenase: 107002402.

## UDP-GlcA biosynthesis, myo-inositol => GlcA => UDP-GlcA (module M00994, complete in this genome)
1. myo-Inositol => D-Glucuronate. myo-Inositol + Oxygen <=> D-Glucuronate + H2O (R01184, EC 1.13.99.1). Catalysed by inositol oxygenase: 107004201, 107004244, 107004247, 107005771, 107005847, 107022581, 107031864.
2. D-Glucuronate <=> D-Glucuronate 1-phosphate. ATP + D-Glucuronate <=> ADP + D-Glucuronate 1-phosphate (R01476, EC 2.7.1.43). Catalysed by glucuronokinase: 107008640.
3. D-Glucuronate 1-phosphate => UDP-glucuronate. UTP + D-Glucuronate 1-phosphate <=> Diphosphate + UDP-glucuronate (R01381, EC 2.7.7.64). Catalysed by UDP-sugar pyrophosphorylase: 107018439.

## UDP-GlcA/GalA biosynthesis, UDP-Glc => UDP-GlcA => UDP-GalA (module M00999, complete in this genome)
1. UDP-glucose => UDP-glucuronate. UDP-glucose + H2O + 2 NAD+ <=> UDP-glucuronate + 2 NADH + 2 H+ (R00286, EC 1.1.1.22). Catalysed by UDPglucose 6-dehydrogenase: 107009687, 107011368, 107014631, 107022673.
2. UDP-glucuronate <=> UDP-D-galacturonate (R01385, EC 5.1.3.6). Catalysed by UDP-glucuronate 4-epimerase: 107005177, 107005484, 107005485, 107008171, 107012886, 107018589, 107019967, 107026026, 107026957, 107031284, 107031906.

## Further reactions
- D-Glucuronate <=> L-Gulonate. L-Gulonate + NADP+ <=> D-Glucuronate + NADPH + H+ (R01481, EC 1.1.1.2). Catalysed by alcohol dehydrogenase (NADP+): 107029195, 107030686.
- L-Gulono-1,4-lactone => L-xylo-Hexulonolactone. L-Gulono-1,4-lactone + Oxygen <=> L-xylo-Hexulonolactone + Hydrogen peroxide (R03184, EC 1.1.3.8). Catalysed by L-gulonolactone oxidase: 107027329, 107029833.
- D-Glucuronolactone <=> D-Glucarate. D-Glucuronolactone + NAD+ + 2 H2O <=> D-Glucarate + NADH + H+ (R02957, EC 1.2.1.3). Catalysed by aldehyde dehydrogenase (NAD+): 107007514, 107008134, 107008790, 107011414, 107011716, 107014538, 107018675, 107023702, 107028772; aldehyde dehydrogenase family 7 member A1: 107014931.
- 2,5-Dioxopentanoate <=> 2-Oxoglutarate. 2,5-Dioxopentanoate + NADP+ + H2O <=> 2-Oxoglutarate + NADPH + H+ (R00264, EC 1.2.1.3). Catalysed by aldehyde dehydrogenase (NAD+): 107007514, 107008134, 107008790, 107011414, 107011716, 107014538, 107018675, 107023702, 107028772.
- Ascorbate => Dehydroascorbate. Oxygen + 2 Ascorbate <=> 2 Dehydroascorbate + 2 H2O (R00068, EC 1.10.3.3). Catalysed by L-ascorbate oxidase: 107003297, 107004828, 107010225, 107012865, 107013548, 107013895, 107019029.
- Dehydroascorbate <=> Ascorbate. Dehydroascorbate + 2 Glutathione <=> Glutathione disulfide + Ascorbate (R01108, EC 1.8.5.1). Catalysed by glutathione dehydrogenase/transferase: 107004866, 107020618.
- Monodehydroascorbate => Ascorbate. NAD+ + 2 Ascorbate <=> NADH + 2 Monodehydroascorbate + H+ (R00095, EC 1.6.5.4). Catalysed by monodehydroascorbate reductase (NADH): 107011268, 107028810, 107031233.
- Ascorbate => Dehydroascorbate. Ascorbate + 2 Ferricytochrome c <=> Dehydroascorbate + 2 Ferrocytochrome c + 2 H+ (R07679, EC 1.3.2.3). Catalysed by L-galactono-1,4-lactone dehydrogenase: 107002402.
- Ascorbate => Monodehydroascorbate. 2 Ascorbate + Hydrogen peroxide <=> 2 Monodehydroascorbate + 2 H2O (R09540, EC 1.11.1.11). Catalysed by L-ascorbate peroxidase: 107005028, 107007774, 107008867, 107009391, 107023536, 107023623, 107023881, 107029071, 107029646, 107029648.
- GDP-mannose <=> GDP-L-gulose (R07672, EC 5.1.3.18). Catalysed by GDP-D-mannose 3', 5'-epimerase: 107006921, 107031214.
- GDP-L-gulose <=> GDP-L-galactose (R07673, EC 5.1.3.-). Catalysed by GDP-D-mannose 3', 5'-epimerase: 107006921, 107031214.
- L-Galactonate <=> D-Galacturonate. L-Galactonate + NADP+ <=> D-Galacturonate + NADPH + H+ (R07676, EC 1.1.1.365). Catalysed by D-galacturonate reductase: 107016409.

## Compounds on the reference map, across all species
Pyruvate; 2-Oxoglutarate; UDP-glucose; Ascorbate; GDP-mannose; myo-Inositol; UDP-glucuronate; D-Glucuronate; D-Arabinose; D-Xylulose 5-phosphate; L-Arabinose; D-Galacturonate; 2,5-Dioxopentanoate; L-Arabinonate; D-Tagaturonate; UDP-D-galacturonate; 3-Dehydro-L-gulonate; D-Arabinono-1,4-lactone; 5-Dehydro-4-deoxy-D-glucarate; 2-Dehydro-3-deoxy-L-arabinonate; L-Gulonate; D-Glucarate; D-Arabinonate; D-Galactarate; L-Gulono-1,4-lactone; Monodehydroascorbate; L-Ribulose 5-phosphate; L-Arabinono-1,4-lactone; L-Galactono-1,4-lactone; 2-Hydroxy-3-oxopropanoate; Threonate; L-Galactose; GDP-L-galactose; D-Glucuronolactone; beta-D-Glucuronoside; 3-Dehydro-L-threonate; L-xylo-Hexulonolactone; L-Xylulose 5-phosphate; 2-Dehydro-3-deoxy-D-xylonate; 2-Dehydro-3-deoxy-D-glucarate; 1-Phospho-alpha-D-galacturonate; (4R,5S)-4,5,6-Trihydroxy-2,3-dioxohexanoate; D-Glucuronate 1-phosphate; L-Xylonate; L-Lyxonate; Dehydroascorbate; Dehydro-D-arabinono-1,4-lactone; 3-Dehydro-L-gulonate 6-phosphate; L-Gulose; L-Gulose 1-phosphate; GDP-L-gulose; beta-L-Galactose 1-phosphate; L-Galactonate; L-Ascorbate 6-phosphate; D-Galactaro-1,5-lactone; D-Galactaro-1,4-lactone; L-Galactono-1,5-lactone

## Modules complete in this genome
- Ascorbate biosynthesis, plants, fructose-6P => ascorbate (M00114)
- UDP-GlcA/GalA biosynthesis, UDP-Glc => UDP-GlcA => UDP-GalA (M00999)
- UDP-GlcA biosynthesis, myo-inositol => GlcA => UDP-GlcA (M00994)

## Related pathways
- Citrate cycle (TCA cycle); Pentose and glucuronate interconversions; Fructose and mannose metabolism; Amino sugar and nucleotide sugar metabolism; Glyoxylate and dicarboxylate metabolism
